Organism: Panicum virgatum
Source: SwitchgrassCyc enzyme list, placed on PMN pathways by enzyme name (computationally predicted pathway/genome database)

Reaction steps:
1. 5-phospho-α-D-ribose 1-diphosphate + L-glutamine + H2O => 5-phospho-β-D-ribosylamine + diphosphate + L-glutamate (EC 2.4.2.14)
   enzyme: amidophosphoribosyltransferase, encoded by Pavir.7KG100127, Pavir.5NG110348, Pavir.3NG140796, Pavir.3KG124052, Pavir.5KG663800
2. 5-phospho-β-D-ribosylamine + ATP + glycine => H+ + ADP + phosphate + N1-(5-phospho-β-D-ribosyl)glycinamide (EC 6.3.4.13)
   no enzyme is linked to this step in the database
3. an N10-formyltetrahydrofolate + N1-(5-phospho-β-D-ribosyl)glycinamide => a tetrahydrofolate + N2-formyl-N1-(5-phospho-β-D-ribosyl)glycinamide + H+ (EC 2.1.2.2)
   enzyme: phosphoribosylglycinamide formyltransferase, encoded by Pavir.7KG152400, Pavir.5NG116700, Pavir.6KG238506, Pavir.7NG208400
4. ATP + N2-formyl-N1-(5-phospho-β-D-ribosyl)glycinamide + L-glutamine + H2O => H+ + L-glutamate + ADP + phosphate + 2-(formamido)-N1-(5-phospho-β-D-ribosyl)acetamidine (EC 6.3.5.3)
   enzyme: phosphoribosylformylglycinamide synthetase, encoded by Pavir.5NG264700, Pavir.5KG742800
5. ATP + 2-(formamido)-N1-(5-phospho-β-D-ribosyl)acetamidine => H+ + ADP + phosphate + 5-amino-1-(5-phospho-β-D-ribosyl)imidazole (EC 6.3.3.1)
   enzyme: phosphoribosylformylglycinamide cyclo-ligase, encoded by Pavir.3NG176856, Pavir.3KG189300
6. 5-amino-1-(5-phospho-β-D-ribosyl)imidazole + CO2 <=> 2 H+ + 5-amino-1-(5-phospho-D-ribosyl)imidazole-4-carboxylate (EC 4.1.1.21)
   enzyme: phosphoribosylaminoimidazole carboxylase, encoded by Pavir.5NG046800, Pavir.5KG046800
7. ATP + 5-amino-1-(5-phospho-D-ribosyl)imidazole-4-carboxylate + L-aspartate => H+ + ADP + phosphate + 5'-phosphoribosyl-4-(N-succinocarboxamide)-5-aminoimidazole (EC 6.3.2.6)
   enzyme: phosphoribosylaminoimidazole-succinocarboxamide synthase, encoded by Pavir.2KG366900, Pavir.2NG363900
8. 5'-phosphoribosyl-4-(N-succinocarboxamide)-5-aminoimidazole => fumarate + 5-amino-1-(5-phospho-D-ribosyl)imidazole-4-carboxamide (EC 4.3.2.2)
   enzyme: 5'-phosphoribosyl-4-(N-succinocarboxamide)-5-aminoimidazole lyase, encoded by Pavir.9KG420100, Pavir.9NG612400
9. an N10-formyltetrahydrofolate + 5-amino-1-(5-phospho-D-ribosyl)imidazole-4-carboxamide => a tetrahydrofolate + 5-formamido-1-(5-phospho-D-ribosyl)-imidazole-4-carboxamide (EC 2.1.2.3)
   enzyme: AICAR transformylase, encoded by Pavir.2NG160100, Pavir.6NG097200, Pavir.2KG415100, Pavir.6KG104100
10. 5-formamido-1-(5-phospho-D-ribosyl)-imidazole-4-carboxamide => IMP + H2O (EC 3.5.4.10)
   enzyme: IMP cyclohydrolase, encoded by Pavir.2NG160100, Pavir.6NG097200, Pavir.2KG415100, Pavir.6KG104100
11. IMP + H2O + NAD+ <=> XMP + NADH + H+ (EC 1.1.1.205)
   enzyme: inosine 5'-monophosphate dehydrogenase, encoded by Pavir.2KG047332, Pavir.9KG313842, Pavir.2NG036138, Pavir.9NG083500
12. XMP + H2O + L-glutamine + ATP => 2 H+ + L-glutamate + GMP + diphosphate + AMP (EC 6.3.5.2)
   enzyme: xanthosine-5'-phosphate:L-glutamine amido-ligase (AMP-forming), encoded by Pavir.6NG218300, Pavir.6KG151712, Pavir.6KG258700
13. ATP + GMP <=> ADP + GDP (EC 2.7.4.8)
   enzyme: guanylate kinase, encoded by Pavir.6NG071200, Pavir.3NG221200, Pavir.9KG424200, Pavir.3KG459500, Pavir.8NG135001, Pavir.9NG356500, Pavir.9NG609000
14. ATP + GDP => ADP + GTP (EC 2.7.4.6)
   no enzyme is linked to this step in the database
15. GDP + a reduced thioredoxin => dGDP + an oxidized thioredoxin + H2O (EC 1.17.4.1)
   enzyme: ribonucleoside-diphosphate reductase, encoded by Pavir.7KG224900, Pavir.4KG059900, Pavir.4KG187000, Pavir.2KG365310, Pavir.1NG501100, Pavir.9KG413775, Pavir.9KG344932, Pavir.1KG524300, Pavir.7NG217817, Pavir.7NG293034, Pavir.5KG386414, Pavir.5KG386421, Pavir.4NG065083, Pavir.4NG114600
16. ATP + dGDP => ADP + dGTP (EC 2.7.4.6)
   no enzyme is linked to this step in the database
17. L-aspartate + IMP + GTP => adenylosuccinate + phosphate + GDP + 2 H+ (EC 6.3.4.4)
   enzyme: adenylosuccinate synthetase, encoded by Pavir.8KG026900, Pavir.9KG038400, Pavir.8NG035300, Pavir.9NG726800
18. adenylosuccinate => AMP + fumarate (EC 4.3.2.2)
   enzyme: adenylosuccinate lyase, encoded by Pavir.9KG420100, Pavir.9NG612400
19. ATP + AMP <=> 2 ADP (EC 2.7.4.3)
   enzyme: adenylate kinase, encoded by Pavir.7KG383200, Pavir.6NG019700, Pavir.6NG170300, Pavir.6NG190603, Pavir.2KG234700, Pavir.6NG012000, Pavir.9KG571100, Pavir.3NG056100, Pavir.6KG226112, Pavir.6KG006500, Pavir.6KG021200, Pavir.3KG070900, Pavir.7NG434300, Pavir.9NG758700, Pavir.2NG278300
20. ADP + a reduced thioredoxin => dADP + an oxidized thioredoxin + H2O (EC 1.17.4.1)
21. ATP + dADP => ADP + dATP (EC 2.7.4.6)
   no enzyme is linked to this step in the database

Genes (70): Pavir.7KG100127, Pavir.5NG110348, Pavir.3NG140796, Pavir.3KG124052, Pavir.5KG663800, Pavir.7KG152400, Pavir.5NG116700, Pavir.6KG238506, Pavir.7NG208400, Pavir.5NG264700, Pavir.5KG742800, Pavir.3NG176856, Pavir.3KG189300, Pavir.5NG046800, Pavir.5KG046800, Pavir.2KG366900, Pavir.2NG363900, Pavir.9KG420100, Pavir.9NG612400, Pavir.2NG160100, Pavir.6NG097200, Pavir.2KG415100, Pavir.6KG104100, Pavir.2KG047332, Pavir.9KG313842, Pavir.2NG036138, Pavir.9NG083500, Pavir.6NG218300, Pavir.6KG151712, Pavir.6KG258700, Pavir.6NG071200, Pavir.3NG221200, Pavir.9KG424200, Pavir.3KG459500, Pavir.8NG135001, Pavir.9NG356500, Pavir.9NG609000, Pavir.7KG224900, Pavir.4KG059900, Pavir.4KG187000, Pavir.2KG365310, Pavir.1NG501100, Pavir.9KG413775, Pavir.9KG344932, Pavir.1KG524300, Pavir.7NG217817, Pavir.7NG293034, Pavir.5KG386414, Pavir.5KG386421, Pavir.4NG065083, Pavir.4NG114600, Pavir.8KG026900, Pavir.9KG038400, Pavir.8NG035300, Pavir.9NG726800, Pavir.7KG383200, Pavir.6NG019700, Pavir.6NG170300, Pavir.6NG190603, Pavir.2KG234700, Pavir.6NG012000, Pavir.9KG571100, Pavir.3NG056100, Pavir.6KG226112, Pavir.6KG006500, Pavir.6KG021200, Pavir.3KG070900, Pavir.7NG434300, Pavir.9NG758700, Pavir.2NG278300

The pathway described above is: superpathway of purine nucleotides de novo biosynthesis I

Identifier: PWY-841
Synonyms: purine biosynthesis 2
Pathway class: Purine Nucleotide De Novo Biosynthesis
Sub-pathways: guanosine deoxyribonucleotides de novo biosynthesis I; guanosine ribonucleotides de novo biosynthesis; adenosine ribonucleotides de novo biosynthesis; inosine-5'-phosphate biosynthesis II; 5-aminoimidazole ribonucleotide biosynthesis I
Linked pathways: glycine -> glycine biosynthesis I
Evidence in the reference record: computational

Summary (from the reference record of this pathway):
Purine nucleotides participate in many aspects of cellular metabolism including the structure of DNA and RNA, serving as enzyme cofactors, functioning in cellular signaling, acting as phosphate group donors, and generating cellular energy. Maintenance of the proper balance of intracellular pools of these nucleotides is critical to normal function. This occurs through a combination of de novo biosynthesis and salvage pathways for pre-existing purine bases, nucleosides and nucleotides. The de novo biosynthetic pathway for purine nucleotides is highly conserved among organisms, but its regulation and the organization of the genes encoding the enzymes vary. This fourteen step pathway contains ten steps that branch at IMP to form AMP and GMP, each in two steps. Regulation of the pathway has been well studied in microbes such as Escherichia coli, Bacillus subtilis and Saccharomyces cerevisiae, but little is known about its regulation in higher eukaryotes (metazoa and plants [PMID 8938402]). The pathway appears to vary in archaea [PMID 9150241]. Some organisms, such as the mycoplasmas, do not biosynthesize purine and pyrimidine bases de novo and must rely on salvage pathways [PMID 11737647]. In Saccharomyces cerevisiae regulation of the pathway occurs at both the enzyme level as shown in this pathway, and at the genetic level. For example, at the genetic level positive-acting regulatory proteins Bas1 and Pho2 and biosynthetic intermediates 5'-phosphoribosyl-4-(N-succinocarboxamide)-5-aminoimidazole and/or 5-amino-1-(5-phospho-D-ribosyl)imidazole-4-carboxamide are required to derepress ADE gene expression. Reviewed in [PMID 17052198] and [PMID 1574589].
